Pyruvate metabolism in Paraburkholderia fungorum
Subsystem of Paraburkholderia_fungorum_MAG_01__testmultiplegenomes_RAST_fbamodel_SEED_model (TheMEMOLab/SalmonMicrobialGenomeAtlas_SMGA), a genome-scale metabolic model of Paraburkholderia fungorum. It holds 9 reactions and 9 genes.
The model file names no subsystems; reactions are grouped by the subsystem or pathway that their identifiers have in BiGG, VMH, KEGG or MetaCyc, so a group may be only a fragment of its pathway.

1. phosphate oxaloacetate carboxy lyase adding phosphatephosphoenolpyruvate forming (rxn00251_c0), EC 4.1.1.31
   Phosphate + Oxaloacetate + H+ <=> H2O + CO2 + Phosphoenolpyruvate  (cytosol_0)
   Genes: Paraburkholderia_fungorum_MAG_01__testmultiplegenomes.RAST.CDS.774

2. (S)-Malate:NADP+ oxidoreductase(oxaloacetate-decarboxylating) (rxn00161_c0), EC 1.1.1.40
   NADP + L-Malate => NADPH + CO2 + Pyruvate  (cytosol_0)
   Genes: Paraburkholderia_fungorum_MAG_01__testmultiplegenomes.RAST.CDS.833 or Paraburkholderia_fungorum_MAG_01__testmultiplegenomes.RAST.CDS.2045

3. Acetyl-CoA:formate C-acetyltransferase (rxn00157_c0), EC 2.3.1.54
   CoA + Pyruvate => Formate + Acetyl-CoA  (cytosol_0)
   Genes: unknown gene

4. Lactate ferricytochrome c 2 oxidoreductase (rxn00146_c0), EC 1.1.2.4
   2 Cytochrome c3+ + D-Lactate <=> Pyruvate + 2 H+ + 2 Cytochrome c2+  (cytosol_0)
   Genes: Paraburkholderia_fungorum_MAG_01__testmultiplegenomes.RAST.CDS.2000

5. S Lactoylglutathione hydrolase (rxn01274_c0), EC 3.1.2.6
   H2O + (R)-S-Lactoylglutathione => GSH + H+ + D-Lactate  (cytosol_0)
   Genes: Paraburkholderia_fungorum_MAG_01__testmultiplegenomes.RAST.CDS.446

6. S Lactoylglutathione methylglyoxal lyase isomerizing (rxn01834_c0), EC 4.4.1.5
   (R)-S-Lactoylglutathione <=> GSH + 2-Oxopropanal  (cytosol_0)
   Genes: Paraburkholderia_fungorum_MAG_01__testmultiplegenomes.RAST.CDS.1069

7. Lactaldehyde NAD plus oxidoreductase (rxn01831_c0), EC 1.1.1.21, 1.1.1.78, 1.1.1.79
   NAD + D-Lactaldehyde <=> NADH + H+ + 2-Oxopropanal  (cytosol_0)
   Genes: Paraburkholderia_fungorum_MAG_01__testmultiplegenomes.RAST.CDS.508 or Paraburkholderia_fungorum_MAG_01__testmultiplegenomes.RAST.CDS.508

8. (S)-lactaldehyde:NAD+ oxidoreductase (rxn01053_c0), EC 1.2.1.-, 1.2.1.21, 1.2.1.22
   H2O + NAD + L-Lactaldehyde <=> NADH + 2 H+ + L-Lactate  (cytosol_0)
   Genes: Paraburkholderia_fungorum_MAG_01__testmultiplegenomes.RAST.CDS.1786

9. Acetyl phosphate phosphohydrolase (rxn00227_c0), EC 3.6.1.7
   H2O + Acetylphosphate => Phosphate + Acetate + H+  (cytosol_0)
   Genes: Paraburkholderia_fungorum_MAG_01__testmultiplegenomes.RAST.CDS.1241